Protein export - Phenylobacterium parvum
KEGG pathway phb03060
Organism: Phenylobacterium parvum (Prokaryotes > Bacteria > Alphaproteobacteria > Phenylobacterium)
Genes are placed on KEGG's reference pathway by orthology. The organism may not use every step.
Only part of this genome's gene assignments is listed here.
Class: Genetic Information Processing > Folding, sorting and degradation

[Genes]
* ffs (HYN04_11485): signal recognition particle 4.5S RNA [K01983]
* secD (HYN04_07780): preprotein translocase subunit SecD [K03072]
* secE (HYN04_05350): preprotein translocase subunit SecE [K03073]
* secF (HYN04_07775): preprotein translocase subunit SecF [K03074]
* secG (HYN04_06860): preprotein translocase subunit SecG [K03075]
* HYN04_05530: preprotein translocase subunit SecY [K03076]
* lepB (HYN04_07490): signal peptidase I [K03100; EC 3.4.21.89]
* lspA (HYN04_01230): signal peptidase II [K03101; EC 3.4.23.36]
* HYN04_00415: signal recognition particle-docking protein FtsY [K03110]
* tatB (HYN04_07820): sec-independent protein translocase protein TatB [K03117]
* tatC (HYN04_07815): sec-independent protein translocase protein TatC [K03118]
* yajC (HYN04_07785): preprotein translocase subunit YajC [K03210]
